L-arabinan degradation in Dinghuibacter silviterrae

Class: Glycan metabolism. Proteins placed by automatic annotation (unreviewed entries).

Other members. Genes: EDB95_2333 (A0A4R8DST1)
